Organism: Paenibacillus mucilaginosus 3016. Proteins placed by automatic annotation (unreviewed entries).

Sub-pathway: acetyl-CoA from acetate
Step 1 of 2: acetate kinase (EC 2.7.2.1). Genes: ackA (PM3016_5386, H6NBB8)
  acetate + ATP = acetyl phosphate + ADP [RHEA:11352]

Pathway: acetyl-CoA biosynthesis (metabolic intermediate biosynthesis) in Paenibacillus mucilaginosus 3016.
